Glycine, serine and threonine metabolism in unclassified Ruminococcaceae (metagenomic species pangenome msp_0393)
Subsystem of Gut microbiome atlas model msp_0393, a genome-scale metabolic model of unclassified Ruminococcaceae (metagenomic species pangenome msp_0393). It holds 21 reactions.
The model file names no subsystems; reactions are grouped by the subsystem or pathway that their identifiers have in BiGG, VMH, KEGG or MetaCyc, so a group may be only a fragment of its pathway.

- ATP + L-Aspartate + H+ <-> ADP + 4-Phospho-L-aspartate in the cytosol. ATP:L-aspartate 4-phosphotransferase (EC 2.7.2.4), no gene assigned.
- NADP + Phosphate + L-Aspartate4-semialdehyde <-> NADPH + 4-Phospho-L-aspartate in the cytosol. L-Aspartate-4-semialdehyde:NADP+ oxidoreductase (phosphorylating) (EC 1.2.1.11), no gene assigned.
- H2O + phosphoserine -> Phosphate + L-Serine + H+ in the cytosol. L-O-Phosphoserine phosphohydrolase (EC 3.1.3.3), no gene assigned.
- L-Serine -> NH3 + Pyruvate in the cytosol. L-serine ammonia-lyase (EC 4.2.1.13, 4.3.1.15, 4.3.1.17, 4.3.1.19), no gene assigned.
- H2O + Glycine + 5-10-Methylenetetrahydrofolate <-> L-Serine + Tetrahydrofolate in the cytosol. 5,10-Methylenetetrahydrofolate:glycine hydroxymethyltransferase (EC 2.1.2.1), no gene assigned.
- L-Serine + Indoleglycerol phosphate -> H2O + L-Tryptophan + Glyceraldehyde3-phosphate in the cytosol. L-Serine hydro-lyase (adding indoleglycerol-phosphate) (EC 4.2.1.20), no gene assigned.
- H2O + O2 + Sarcosine -> H2O2 + Glycine + Formaldehyde in the cytosol. Sarcosine:oxygen oxidoreductase (demethylating) (EC 1.5.3.1), no gene assigned.
- 2-Oxoglutarate + Glycine <-> L-Glutamate + Glyoxalate in the cytosol. Glycine:2-oxoglutarate aminotransferase (EC 2.6.1.4), no gene assigned.
- 2-Oxoglutarate + phosphoserine <-> L-Glutamate + 3-Phosphonooxypyruvate in the cytosol. 3-Phosphoserine:2-oxoglutarate aminotransferase (EC 2.6.1.52), no gene assigned.
- L-Glutamate + L-Aspartate4-semialdehyde <-> 2-Oxoglutarate + L-2,4-Diaminobutyrate in the cytosol. L-2,4-diaminobutyrate:2-oxoglutarate 4-aminotransferase (EC 2.6.1.76), no gene assigned.
- H+ + L-2,4-Diaminobutyrate -> CO2 + 1,3-Propanediamine in the cytosol. L-2,4-diaminobutanoate carboxy-lyase (EC 4.1.1.86), no gene assigned.
- NADH + H+ + 3-Phosphonooxypyruvate -> NAD + 3-Phosphoglycerate in the cytosol. 3-Phospho-D-glycerate:NAD+ 2-oxidoreductase (EC 1.1.1.95), no gene assigned.
- Glycine + H+ + Lipoylprotein -> CO2 + S-Aminomethyldihydrolipoylprotein in the cytosol. glycine:lipoylprotein oxidoreductase (decarboxylating and (EC 1.4.4.2), no gene assigned.
- H2O + Cystathionine <-> NH3 + L-Cysteine + 2-Oxobutyrate in the cytosol. L-Cystathionine Lysteine-lyase (deaminating) (EC 4.4.1.1), no gene assigned.
- NADH + H+ + Hydroxypyruvate -> NAD + Glycerate in the cytosol. D-Glycerate:NADP+ 2-oxidoreductase (EC 1.1.1.26, 1.1.1.29, 1.1.1.81), no gene assigned.
- NADPH + H+ + Hydroxypyruvate -> NADP + Glycerate in the cytosol. D-Glycerate:NADP+ 2-oxidoreductase (EC 1.1.1.79, 1.1.1.81), no gene assigned.
- NADH + H+ + L-2-Amino-acetoacetate -> NAD + L-Threonine in the cytosol. L-Threonine:NAD+ oxidoreductase (EC 1.1.1.103), no gene assigned.
- L-Threonine -> NH3 + 2-Oxobutyrate in the cytosol. L-threonine ammonia-lyase (EC 4.3.1.19), no gene assigned.
- H2O + O-Phospho-L-homoserine -> Phosphate + H+ + L-Threonine in the cytosol. O-Phospho-L-homoserine phospho-lyase (adding water) (EC 4.2.3.1, 4.2.99.2), no gene assigned.
- NADH + H+ + L-Aspartate4-semialdehyde -> NAD + L-Homoserine in the cytosol. L-Homoserine:NAD+ oxidoreductase (EC 1.1.1.3), no gene assigned.
- NADPH + H+ + L-Aspartate4-semialdehyde -> NADP + L-Homoserine in the cytosol. L-Homoserine:NADP+ oxidoreductase (EC 1.1.1.3), no gene assigned.